A KEGG organism pathway
Organism: Ochotona curzoniae (black-lipped pika) (Eukaryotes > Animals > Mammals > Lagomorpha)
Projected from a reference pathway through KEGG orthologs, so not all of it need apply to this organism.

[Interactions and regulation (reference wiring, genes placed by orthology)]
- Key: -> activation, -| inhibition, => induced expression, =| repressed expression, --- binding, -+- dissociation, ..> indirect effect, -/- lost interaction, ... state change.
- Cortisol -> NR3C2
- NR3C2 => SCNN1A/SCNN1B/SCNN1G; SGK1; KRAS; FXYD4; ATP1A3 group (ATP1A3, ATP1A1, ATP1B3, ATP1B1, ATP1B4, ATP1B2, 121171462 [ATP1A], 121171480 [ATP1A])
- SGK1 -> KCNJ1
- SGK1 -| NEDD4L (phosphorylation)
- NEDD4L ubiquitinates SCNN1A/SCNN1B/SCNN1G
- KRAS -> PIK3R1 group (PIK3R1, PIK3R2, PIK3CD, PIK3CA, PIK3CB, 121154758 [PIK3R1_2_3]) (indirect effect)
- PIK3R1 group -> Phosphatidylinositol-3,4,5-trisphosphate
- Phosphatidylinositol-3,4,5-trisphosphate -> 121151750 [PDPK1]/121167932 [PDPK1]
- 121151750 [PDPK1]/121167932 [PDPK1] -> SGK1 (phosphorylation)
- Aldosterone -> NR3C2
- SFN --- NEDD4L
- INS -> INSR
- INSR -> IRS1
- IRS1 -> PIK3R1 group
- IGF1 -> INSR

[Genes]
- PIK3CD (121161475): phosphatidylinositol 4,5-bisphosphate 3-kinase catalytic subunit delta isoform isoform X1 [K00922; EC 2.7.1.153]
- PIK3CA (121171187): phosphatidylinositol 4,5-bisphosphate 3-kinase catalytic subunit alpha isoform isoform X1 [K00922; EC 2.7.1.153]
- PIK3CB (121172364): phosphatidylinositol 4,5-bisphosphate 3-kinase catalytic subunit beta isoform [K00922; EC 2.7.1.153]
- ATP1A3 (121153569): (RefSeq) sodium/potassium-transporting ATPase subunit alpha-3 isoform X1 [K01539; EC 7.2.2.13]
- ATP1A1 (121168838): (RefSeq) sodium/potassium-transporting ATPase subunit alpha-1 isoform X1 [K01539; EC 7.2.2.13]
- 121171462: sodium/potassium-transporting ATPase subunit alpha-2 isoform X1 [K01539; EC 7.2.2.13]
- 121171480: sodium/potassium-transporting ATPase subunit alpha-4 [K01539; EC 7.2.2.13]
- ATP1B3 (121152610): (RefSeq) sodium/potassium-transporting ATPase subunit beta-3 isoform X1 [K01540]
- ATP1B1 (121161244): (RefSeq) sodium/potassium-transporting ATPase subunit beta-1 [K01540]
- ATP1B4 (121169198): (RefSeq) protein ATP1B4 isoform X1 [K01540]
- ATP1B2 (121169837): (RefSeq) sodium/potassium-transporting ATPase subunit beta-2 [K01540]
- 121154758: phosphatidylinositol 3-kinase regulatory subunit gamma isoform X1 [K02649]
- PIK3R1 (121155633): phosphatidylinositol 3-kinase regulatory subunit alpha isoform X1 [K02649]
- PIK3R2 (121163290): phosphatidylinositol 3-kinase regulatory subunit beta [K02649]
- PRKCA (121162506): (RefSeq) protein kinase C alpha type isoform X1 [K02677; EC 2.7.11.13]
- MAPK3 (121151568): (RefSeq) mitogen-activated protein kinase 3 [K04371; EC 2.7.11.24]
- MAPK1 (121171962): (RefSeq) mitogen-activated protein kinase 1 isoform X1 [K04371; EC 2.7.11.24]
- INS (121150300): insulin [K04526]
- INSR (121163108): (RefSeq) insulin receptor isoform X1 [K04527; EC 2.7.10.1]
- SCNN1A (121155444): amiloride-sensitive sodium channel subunit alpha [K04824]
- SCNN1B (121152005): amiloride-sensitive sodium channel subunit beta [K04825]
- SCNN1G (121152006): amiloride-sensitive sodium channel subunit gamma [K04827]
- KCNJ1 (121164521): potassium inwardly-rectifying channel subfamily J member 1 [K04995]
- IGF1 (121159418): insulin-like growth factor 1 [K05459]
- 121151750: 3-phosphoinositide-dependent protein kinase 1 [K06276; EC 2.7.11.1]
- 121167932: 3-phosphoinositide-dependent protein kinase 1 isoform X1 [K06276; EC 2.7.11.1]
- SFN (121156071): (RefSeq) 14-3-3 protein sigma [K06644]
- KRAS (121161136): (RefSeq) GTPase KRas isoform X1 [K07827]
- NR3C2 (121146972): mineralocorticoid receptor [K08555]
- SGK1 (121146279): serum/glucocorticoid-regulated kinase 1 [K13302; EC 2.7.11.1]
- NEDD4L (121159699): (RefSeq) E3 ubiquitin-protein ligase NEDD4-like [K13305; EC 2.3.2.26]
- FXYD4 (121149816): FXYD domain containing ion transport regulator 4 [K13359]
- IRS1 (121158188): insulin receptor substrate 1 [K16172]
- PRKCB (121151603): classical protein kinase C beta type [K19662; EC 2.7.11.13]
- PRKCG (121154931): classical protein kinase C gamma type [K19663; EC 2.7.11.13]

This pathway is Aldosterone-regulated sodium reabsorption - Ochotona curzoniae (black-lipped pika).
KEGG pathway ocz04960
Class: Organismal Systems > Excretory system

Sodium transport across the tight epithelia of Na+ reabsorbing tissues such as the distal part of the kidney nephron and colon is the major factor determining total-body Na+ levels, and thus, long-term blood pressure. Aldosterone plays a major role in sodium and potassium metabolism by binding to epithelial mineralocorticoid receptors (MR) in the renal collecting duct cells localized in the distal nephron, promoting sodium resorption and potassium excretion. Aldosterone enters a target cell and binds MR, which translocates into the nucleus and regulates gene transcription. Activation of MR leads to increased expression of Sgk-1, which phosphorylates Nedd4-2, an ubiquitin-ligase which targets ENAC to proteosomal degradation. Phosphorylated Nedd4-2 dissociates from ENAC, increasing its apical membrane abundance. Activation of MR also leads to increased expression of Na+/K+-ATPase, thus causing a net increase in sodium uptake from the renal filtrate. The specificity of MR for aldosterone is provided by 11beta-HSD2 by the rapid conversion of cortisol to cortisone in renal cortical collecting duct cells. Recently, besides genomic effects mediated by activated MR, rapid aldosterone actions that are independent of translation and transcription have been documented.
